L-valine biosynthesis in Rhizophagus irregularis

Class: Amino-acid biosynthesis. Proteins placed by automatic annotation (unreviewed entries).

Sub-pathway: L-valine from pyruvate
Step 1 of 4: acetolactate synthase (EC 2.2.1.6). Genes: RhiirA4_453838 (A0A2I1G1F0)
  2 pyruvate + H(+) = (2S)-2-acetolactate + CO2 [RHEA:25249]
Step 3 of 4: dihydroxy-acid dehydratase (EC 4.2.1.9). Genes: RhiirA4_537911 (A0A2I1FXU7)
  (2R,3R)-2,3-dihydroxy-3-methylpentanoate = (S)-3-methyl-2-oxopentanoate + H2O [RHEA:27694]
  (2R)-2,3-dihydroxy-3-methylbutanoate = 3-methyl-2-oxobutanoate + H2O [RHEA:24809]

Not placed at a step:
Other members. Genes: RhiirA4_405318 (A0A2I1GRS2), RhiirA4_406385 (A0A2N0PYB2)
